Organism: Tamilnaduibacter salinus. Proteins placed by automatic annotation (unreviewed entries).

Sub-pathway: N(2)-acetyl-L-ornithine from L-glutamate
Step 1 of 4: amino-acid N-acetyltransferase (EC 2.3.1.1). Genes: argA (CF392_09750, A0A2A2I213)
  L-glutamate + acetyl-CoA = N-acetyl-L-glutamate + CoA + H(+) [RHEA:24292]
Step 1 of 4: amino-acid N-acetyltransferase (EC 2.3.1.1); glutamate N-acetyltransferase (EC 2.3.1.35). Genes: argJ (CF392_07940, A0A2A2I448)
  L-glutamate + acetyl-CoA = N-acetyl-L-glutamate + CoA + H(+) [RHEA:24292]
  N(2)-acetyl-L-ornithine + L-glutamate = N-acetyl-L-glutamate + L-ornithine [RHEA:15349]
Step 2 of 4: acetylglutamate kinase (EC 2.7.2.8). Genes: argB (CF392_09770, A0A2A2I2V3)
  N-acetyl-L-glutamate + ATP = N-acetyl-L-glutamyl 5-phosphate + ADP [RHEA:14629]
Step 3 of 4: N-acetyl-gamma-glutamyl-phosphate reductase (EC 1.2.1.38). Genes: argC (CF392_00075, A0A2A2I666)
  N-acetyl-L-glutamate 5-semialdehyde + phosphate + NADP(+) = N-acetyl-L-glutamyl 5-phosphate + NADPH + H(+) [RHEA:21588]
Step 4 of 4: acetylornithine transaminase (EC 2.6.1.11). Genes: argD (CF392_04770, A0A2A2I658), argD (CF392_01810, A0A2A2I835)
  N(2)-acetyl-L-ornithine + 2-oxoglutarate = N-acetyl-L-glutamate 5-semialdehyde + L-glutamate [RHEA:18049]

Sub-pathway: carbamoyl phosphate from bicarbonate
Step 1 of 1: carbamoyl-phosphate synthase (glutamine-hydrolyzing) (EC 6.3.5.5). Genes: carA (CF392_03785, A0A2A2I676)
  hydrogencarbonate + L-glutamine + 2 ATP + H2O = carbamoyl phosphate + L-glutamate + 2 ADP + phosphate + 2 H(+) [RHEA:18633]
  L-glutamine + H2O = L-glutamate + NH4(+) [RHEA:15889]
Step 1 of 1: carbamoyl-phosphate synthase (glutamine-hydrolyzing) (EC 6.3.5.5); carbamoyl-phosphate synthase (ammonia) (EC 6.3.4.16). Genes: carB (CF392_03790, A0A2A2I575)
  hydrogencarbonate + L-glutamine + 2 ATP + H2O = carbamoyl phosphate + L-glutamate + 2 ADP + phosphate + 2 H(+) [RHEA:18633]
  hydrogencarbonate + NH4(+) + 2 ATP = carbamoyl phosphate + 2 ADP + phosphate + 2 H(+) [RHEA:18029]

Sub-pathway: L-arginine from L-ornithine and carbamoyl phosphate
Step 2 of 3: argininosuccinate synthase (EC 6.3.4.5). Genes: argG (CF392_00450, A0A2A2I8G5)
  L-citrulline + L-aspartate + ATP = 2-(N(omega)-L-arginino)succinate + AMP + diphosphate + H(+) [RHEA:10932]
Step 3 of 3: argininosuccinate lyase (EC 4.3.2.1). Genes: argH (CF392_10900, A0A2A2I1X0)
  2-(N(omega)-L-arginino)succinate = fumarate + L-arginine [RHEA:24020]

Pathway: L-arginine biosynthesis (amino-acid biosynthesis) in Tamilnaduibacter salinus.
